MapMan bin: Protein homeostasis > ubiquitin-proteasome system > N-degron pathways > Arg/N-degron pathway > N-terminal modification > arginyl-tRNA-protein transferase (ATE)
Species: Brassica oleracea
Database: MapMan bin assignment (PLAZA 5.0)
Identifier: 19.2.1.2.1.2
Parent bin: Protein homeostasis > ubiquitin-proteasome system > N-degron pathways > Arg/N-degron pathway > N-terminal modification

Genes assigned to this bin (2):
- BolC5t34349H
- BolC9t59876H
